Basal transcription factors - Thermococcus argininiproducens
KEGG pathway thei03022
Organism: Thermococcus argininiproducens (Prokaryotes > Archaea > Methanobacteriota > Thermococcus)
Genes are placed on KEGG's reference pathway by orthology. The organism may not use every step.
Class: Genetic Information Processing > Transcription

Genes
- K1720_05770: transcription initiation factor IIB [K03124]
- K1720_10615: transcription initiation factor IIB [K03124]
- K1720_03770: TATA-box-binding protein [K03120]
- tfe (K1720_09965): transcription factor E [K03136]
- K1720_09155: DEAD/DEAH box helicase family protein [K10844; EC 5.6.2.3]
